# Plant reproduction > flowering > autonomous floral-promotion pathway > flowering time factor (FLD)

Organism: Cucumis sativus
Source: MapMan bin assignment (MapMan store resource 536)

Genes assigned to this bin (1):
- csav3_6g036720

Identifier: 28.1.2.5
Parent bin: Plant reproduction > flowering > autonomous floral-promotion pathway
